A KEGG organism pathway
Organism: Phyllobacterium sp. 628 (Prokaryotes > Bacteria > Alphaproteobacteria > Phyllobacterium)
Derived from the reference map by orthology, which does not show that the pathway is active here.

## Reactions
  L-4-Hydroxyphenylglycine + L-Arginine + L-Serine => Nocardicin G. 5 ATP + 3 L-4-Hydroxyphenylglycine + L-Arginine + L-Serine + H2O <=> 5 AMP + 5 Diphosphate + Nocardicin G + L-4-Hydroxyphenylglycyl-L-arginine (R10880). Catalysed by MbtH protein: HB779_01100.
  L-Aspartate => 4-Phospho-L-aspartate. ATP + L-Aspartate <=> ADP + 4-Phospho-L-aspartate (R00480, EC 2.7.2.4). Catalysed by aspartate kinase: HB779_01510.
  Sulfate => Adenylyl sulfate. ATP + Sulfate <=> Diphosphate + Adenylyl sulfate (R00529, EC 2.7.7.4). Catalysed by bifunctional enzyme CysN/CysC: cysN (HB779_10495); sulfate adenylyltransferase subunit 2: cysD (HB779_10490).
  Pyruvate + L-Aspartate 4-semialdehyde => (2S,4S)-4-Hydroxy-2,3,4,5-tetrahydrodipicolinate. L-Aspartate 4-semialdehyde + Pyruvate <=> (2S,4S)-4-Hydroxy-2,3,4,5-tetrahydrodipicolinate + H2O (R10147, EC 4.3.3.7). Catalysed by 4-hydroxy-tetrahydrodipicolinate synthase: HB779_11515, HB779_20815, HB779_24375.
  (2S,4S)-4-Hydroxy-2,3,4,5-tetrahydrodipicolinate => 2,3,4,5-Tetrahydrodipicolinate. 2,3,4,5-Tetrahydrodipicolinate + NAD+ + H2O <=> (2S,4S)-4-Hydroxy-2,3,4,5-tetrahydrodipicolinate + NADH + H+ (R04198, EC 1.17.1.8). Catalysed by 4-hydroxy-tetrahydrodipicolinate reductase: HB779_04790.
  (2S,4S)-4-Hydroxy-2,3,4,5-tetrahydrodipicolinate => 2,3,4,5-Tetrahydrodipicolinate. 2,3,4,5-Tetrahydrodipicolinate + NADP+ + H2O <=> (2S,4S)-4-Hydroxy-2,3,4,5-tetrahydrodipicolinate + NADPH + H+ (R04199, EC 1.17.1.8). Catalysed by 4-hydroxy-tetrahydrodipicolinate reductase: HB779_04790.

## Other genes on the map
  HB779_04205: aspartate-semialdehyde dehydrogenase [K00133; EC 1.2.1.11]

This pathway is Monobactam biosynthesis - Phyllobacterium sp. 628.
KEGG pathway phyl00261
Class: Metabolism > Biosynthesis of other secondary metabolites

Monobactams are beta-lactam antibiotics containing a monocyclic beta-lactam nucleus, which is structurally different from penicillin and cephalosporin core structures with another fused ring. This diagram shows biosynthesis of nocardicin A, a naturally occurring monobactam, via the pentapeptide formed by condensation of L-4-hydroxyphenylglycine (L-pHPG), L-arginine and L-serine. Other naturally occurring monobactams are also shown but the biosynthetic pathway is not yet fully characterized. Sulfazecin and other 3-aminomonobactamic acid derivatives are derived from serine or threonine, and tabtoxinine-beta-lactam is a phytotoxin. Aztreonam, a synthetic monobactam originally isolated as SQ 26,180 from Chromobacterium violaceum, is the first clinically used monobactam.
